7,8-dihydroneopterin triphosphate biosynthesis in Oryza sativa Japonica Group

Class: Cofactor biosynthesis. Proteins placed by automatic annotation (unreviewed entries).

Sub-pathway: 7,8-dihydroneopterin triphosphate from GTP
Step 1 of 1: GTP cyclohydrolase I (EC 3.5.4.16). Genes: Os04g0662700 (A0A0P0WG81)
  GTP + H2O = 7,8-dihydroneopterin 3'-triphosphate + formate + H(+) [RHEA:17473]
